Protein lipoylation via exogenous pathway in Anopheles stephensi

Class: Protein modification. Proteins placed by automatic annotation (unreviewed entries).

Other members. Genes: ASTEI09679 (A0A182YMJ3)
